Flavonoid biosynthesis in Arabidopsis lyrata subsp. petraea

Class: Secondary metabolite biosynthesis. Proteins placed by automatic annotation (unreviewed entries).

Other members. Genes: chi (Q70FQ5)
